Organism: Coffea canephora

Inferred computationally, by protein orthology, from the curated rice pathway; names of forms and residue numbers follow that pathway's proteins.

Steps:

1. thiosulfate+hydrogen cyanide->sulfite+thiocyanate
Equation: HCN + thiosulfate -> H2SO3 + thiocyanate
Location: cytosol
Catalysed by: GSCOC_T00038577001, thiosulfate-cyanide sulfurtransferase activity (EC 2.8.1.1)
Where:
  HCN = hydrogen cyanide
  H2SO3 = sulfurous acid

Genes (1): GSCOC_T00038577001

These steps make up the pathway: Thiosulfate disproportionation III (rhodanese)
Plant Reactome R-CCN-1119581; GO: sulfur compound metabolic process (GO:0006790)

Parent pathway: Inorganic nutrients metabolism